Potri.007G010800 targets
Populus trichocarpa, PlantRegMap

Method: promoter scan with the factor's binding motif, no further support

Genes with the motif in their promoter (787):
Potri.003G036700, Potri.012G133100, Potri.011G003300, Potri.016G051200, Potri.017G147900, Potri.001G022000, Potri.001G321200, Potri.010G163100, Potri.019G014900, Potri.006G171900, Potri.016G024000, Potri.001G214100, Potri.006G013200, Potri.003G172400, Potri.009G157500, Potri.004G010200, Potri.001G109800, Potri.001G285900, Potri.008G105500, Potri.001G241700, Potri.014G075900, Potri.012G093600, Potri.009G064300, Potri.008G215700, Potri.014G146300,
Potri.T110600, Potri.013G022300, Potri.003G011000, Potri.016G121600, Potri.007G091700, Potri.004G058100, Potri.010G148400, Potri.003G193200, Potri.011G071700, Potri.001G392700, Potri.001G384500, Potri.015G115800, Potri.004G182500, Potri.004G236200, Potri.005G107700, Potri.001G316100, Potri.006G217800, Potri.009G165700, Potri.003G119000, Potri.008G165300, Potri.012G118500, Potri.003G170200, Potri.010G178100, Potri.003G081700, Potri.004G192200,
Potri.007G098700, Potri.018G111000, Potri.006G240800, Potri.001G210700, Potri.006G026700, Potri.001G093600, Potri.015G094200, Potri.015G064700, Potri.012G080900, Potri.001G231100, Potri.017G125700, Potri.016G022900, Potri.010G053400, Potri.T177500, Potri.016G096100, Potri.T104200, Potri.013G113800, Potri.001G272100, Potri.016G094400, Potri.017G100500, Potri.003G156100, Potri.004G047600, Potri.005G077400, Potri.014G189800, Potri.004G116100,
Potri.007G061700, Potri.017G029900, Potri.005G215900, Potri.004G187700, Potri.009G044000, Potri.014G076200, Potri.014G184800, Potri.008G096300, Potri.011G139000, Potri.005G006700, Potri.004G006100, Potri.016G085000, Potri.004G234200, Potri.003G149000, Potri.015G138300, Potri.001G369400, Potri.016G113800, Potri.003G189500, Potri.014G016000, Potri.004G081200, Potri.008G188100, Potri.014G156700, Potri.011G071000, Potri.002G193900, Potri.004G164200,
Potri.004G043500, Potri.016G047200, Potri.005G065900, Potri.005G229600, Potri.002G176900, Potri.018G025600, Potri.008G184700, Potri.001G207100, Potri.005G182800, Potri.001G031400, Potri.003G116400, Potri.001G257100, Potri.016G047300, Potri.018G089500, Potri.004G000900, Potri.003G053400, Potri.015G058400, Potri.008G109800, Potri.T072700, Potri.012G085700, Potri.015G099500, Potri.012G106800, Potri.014G050900, Potri.004G097900, Potri.006G140300,
Potri.007G003900, Potri.004G080300, Potri.004G193800, Potri.017G037700, Potri.012G095900, Potri.006G158600, Potri.012G033600, Potri.002G116500, Potri.014G189500, Potri.015G100900, Potri.T061400, Potri.005G027000, Potri.004G203700, Potri.009G112000, Potri.006G057600, Potri.018G090500, Potri.009G018500, Potri.005G005300, Potri.009G064500, Potri.008G206500, Potri.018G032100, Potri.011G019600, Potri.002G122400, Potri.015G039500, Potri.015G108400,
Potri.011G019400, Potri.018G004200, Potri.019G089700, Potri.018G048400, Potri.015G026800, Potri.001G154100, Potri.011G137900, Potri.001G157700, Potri.006G155800, Potri.006G261700, Potri.009G080600, Potri.002G095200, Potri.009G084400, Potri.004G236800, Potri.005G233600, Potri.019G062200, Potri.001G174600, Potri.002G242000, Potri.010G253600, Potri.006G255800, Potri.004G175500, Potri.006G157200, Potri.007G081600, Potri.011G071800, Potri.009G019100,
Potri.001G077900, Potri.006G245800, Potri.004G015000, Potri.006G199800, Potri.002G019800, Potri.015G113200, Potri.014G024600, Potri.009G067100, Potri.010G064300, Potri.011G165100, Potri.011G142900, Potri.002G108700, Potri.008G088200, Potri.013G088300, Potri.015G010400, Potri.004G180700, Potri.002G076900, Potri.004G081100, Potri.017G099300, Potri.018G089400, Potri.015G148200, Potri.014G155500, Potri.010G243400, Potri.017G132500, Potri.003G206100,
Potri.004G034500, Potri.001G360300, Potri.011G093000, Potri.013G098200, Potri.010G186500, Potri.001G201700, Potri.019G084100, Potri.018G032400, Potri.005G131900, Potri.009G034500, Potri.008G179800, Potri.004G030000, Potri.001G417900, Potri.005G249500, Potri.008G068900, Potri.006G274000, Potri.018G061600, Potri.004G032600, Potri.009G149400, Potri.005G217700, Potri.004G212000, Potri.001G366800, Potri.005G213100, Potri.003G010600, Potri.014G094300,
Potri.007G070200, Potri.018G102000, Potri.008G035400, Potri.009G019800, Potri.006G233300, Potri.011G155400, Potri.003G164600, Potri.018G085600, Potri.003G013300, Potri.018G076100, Potri.008G140900, Potri.001G132100, Potri.002G045000, Potri.006G034600, Potri.002G117100, Potri.007G009900, Potri.013G116200, Potri.006G179000, Potri.007G129700, Potri.002G149400, Potri.009G016000, Potri.003G060500, Potri.001G272200, Potri.010G112100, Potri.013G111800,
Potri.005G221300, Potri.019G003900, Potri.019G105400, Potri.005G144000, Potri.016G081700, Potri.001G237900, Potri.003G122900, Potri.009G049300, Potri.013G005300, Potri.001G342000, Potri.018G043900, Potri.002G155000, Potri.T061700, Potri.008G083000, Potri.001G290200, Potri.019G067100, Potri.013G039200, Potri.005G258500, Potri.014G115200, Potri.010G078100, Potri.010G077400, Potri.004G097400, Potri.012G125900, Potri.003G129700, Potri.T110300,
Potri.015G028300, Potri.008G201400, Potri.010G177000, Potri.001G451400, Potri.017G132300, Potri.007G063100, Potri.005G206400, Potri.016G068100, Potri.001G381500, Potri.001G370700, Potri.008G101000, Potri.014G187000, Potri.017G065800, Potri.004G062900, Potri.012G054400, Potri.006G201700, Potri.013G062700, Potri.008G067300, Potri.001G136700, Potri.012G101500, Potri.017G007600, Potri.019G096600, Potri.014G097900, Potri.007G047200, Potri.016G041300,
Potri.003G189600, Potri.010G216200, Potri.008G003100, Potri.009G001800, Potri.019G033900, Potri.015G125000, Potri.005G211000, Potri.012G105900, Potri.010G162900, Potri.001G463000, Potri.014G097100, Potri.012G054900, Potri.010G244500, Potri.009G068100, Potri.009G128800, Potri.013G024300, Potri.002G084400, Potri.004G046300, Potri.011G120300, Potri.010G096500, Potri.006G169000, Potri.T126100, Potri.005G143100, Potri.010G001900, Potri.010G244600,
Potri.006G196800, Potri.006G120000, Potri.011G077700, Potri.010G015900, Potri.005G077000, Potri.011G032000, Potri.007G019200, Potri.010G119500, Potri.002G162600, Potri.016G044200, Potri.014G035100, Potri.001G234800, Potri.001G457100, Potri.006G254800, Potri.012G061500, Potri.010G241700, Potri.010G127500, Potri.014G075200, Potri.016G103300, Potri.013G042400, Potri.008G197300, Potri.005G117300, Potri.014G130900, Potri.014G123200, Potri.009G125400,
Potri.006G053900, Potri.011G108600, Potri.016G061700, Potri.005G247900, Potri.013G097200, Potri.010G195000, Potri.010G241000, Potri.012G009600, Potri.015G061800, Potri.014G159000, Potri.004G133800, Potri.015G113100, Potri.014G099600, Potri.001G087400, Potri.014G133200, Potri.005G125800, Potri.004G184300, Potri.004G196300, Potri.008G027100, Potri.006G127100, Potri.019G034200, Potri.015G138000, Potri.003G070500, Potri.006G046300, Potri.002G106200,
Potri.010G245600, Potri.015G091500, Potri.006G182000, Potri.016G032300, Potri.005G234100, Potri.006G140800, Potri.009G166400, Potri.002G169700, Potri.007G003500, Potri.007G062100, Potri.008G080900, Potri.012G041100, Potri.018G031400, Potri.009G004800, Potri.014G072900, Potri.001G257200, Potri.005G070700, Potri.005G070800, Potri.013G004600, Potri.008G014900, Potri.006G056600, Potri.003G152200, Potri.008G124100, Potri.018G091800, Potri.016G123800,
Potri.009G072200, Potri.007G076400, Potri.004G175000, Potri.015G089000, Potri.001G117300, Potri.017G091900, Potri.002G182600, Potri.001G022200, Potri.010G013000, Potri.010G013400, Potri.005G171000, Potri.005G136200, Potri.013G043600, Potri.007G006800, Potri.010G145900, Potri.001G036100, Potri.016G050400, Potri.006G045800, Potri.005G204300, Potri.004G157500, Potri.003G084200, Potri.010G250800, Potri.011G037200, Potri.002G250000, Potri.007G045800,
Potri.009G093200, Potri.006G166900, Potri.017G154400, Potri.014G025600, Potri.012G110800, Potri.013G009800, Potri.011G120200, Potri.T097900, Potri.010G175200, Potri.009G001700, Potri.009G009000, Potri.017G081600, Potri.013G043200, Potri.008G186100, Potri.006G086200, Potri.001G100900, Potri.001G403600, Potri.003G001700, Potri.015G037500, Potri.006G048100, Potri.018G083600, Potri.015G095300, Potri.014G169100, Potri.007G111000, Potri.001G366600,
Potri.006G178000, Potri.012G014500, Potri.006G066900, Potri.017G069000, Potri.007G042400, Potri.016G132700, Potri.018G075400, Potri.017G115100, Potri.007G062500, Potri.010G057800, Potri.005G184700, Potri.T063600, Potri.008G034700, Potri.015G137300, Potri.018G057600, Potri.005G220100, Potri.003G220300, Potri.003G025600, Potri.009G165600, Potri.010G005200, Potri.014G065600, Potri.009G053000, Potri.005G208300, Potri.010G096700, Potri.005G122500,
Potri.015G008000, Potri.008G153800, Potri.017G132000, Potri.014G152200, Potri.009G149300, Potri.008G070700, Potri.001G056900, Potri.001G392300, Potri.004G044700, Potri.003G086500, Potri.005G197400, Potri.012G120800, Potri.010G159500, Potri.004G059300, Potri.019G098800, Potri.T155100, Potri.017G108100, Potri.002G101900, Potri.004G206400, Potri.001G263800, Potri.007G020700, Potri.010G205200, Potri.002G005800, Potri.016G110000, Potri.002G087100,
Potri.016G041500, Potri.019G002200, Potri.002G119500, Potri.004G016700, Potri.T130600, Potri.010G053100, Potri.011G007900, Potri.013G037100, Potri.008G160400, Potri.010G155900, Potri.019G031400, Potri.002G016000, Potri.T146100, Potri.019G040900, Potri.006G271600, Potri.006G238500, Potri.008G045000, Potri.016G022500, Potri.001G336800, Potri.009G052800, Potri.006G078600, Potri.007G038600, Potri.010G068600, Potri.016G033300, Potri.008G119100,
Potri.011G145800, Potri.003G101300, Potri.008G011800, Potri.017G014600, Potri.010G096300, Potri.017G120800, Potri.011G006900, Potri.001G040300, Potri.015G098800, Potri.003G084600, Potri.002G060000, Potri.016G003500, Potri.010G072300, Potri.018G060500, Potri.001G058200, Potri.016G113900, Potri.010G249900, Potri.001G345200, Potri.010G252300, Potri.001G202600, Potri.001G247900, Potri.003G029900, Potri.001G020600, Potri.018G065400, Potri.016G044600,
Potri.003G025000, Potri.005G138300, Potri.007G049700, Potri.017G063600, Potri.001G070200, Potri.008G073400, Potri.009G102300, Potri.003G008600, Potri.011G111200, Potri.009G002600, Potri.004G046500, Potri.001G368900, Potri.003G077100, Potri.008G202700, Potri.018G051500, Potri.016G141300, Potri.012G039200, Potri.002G076500, Potri.004G126800, Potri.004G046700, Potri.013G009500, Potri.012G005600, Potri.003G110500, Potri.013G150500, Potri.005G255900,
Potri.011G077500, Potri.017G014500, Potri.012G075300, Potri.018G077600, Potri.001G191500, Potri.016G054100, Potri.002G234700, Potri.009G022900, Potri.004G009800, Potri.017G074400, Potri.010G068200, Potri.014G128400, Potri.004G185500, Potri.019G110600, Potri.004G180600, Potri.004G082200, Potri.013G072700, Potri.018G114400, Potri.006G103300, Potri.013G053000, Potri.002G191400, Potri.006G100200, Potri.008G003200, Potri.007G054200, Potri.018G027000,
Potri.009G100200, Potri.011G007100, Potri.012G044800, Potri.007G063400, Potri.001G129200, Potri.014G126300, Potri.T131000, Potri.003G025500, Potri.006G014800, Potri.003G164500, Potri.014G045300, Potri.016G047000, Potri.010G152300, Potri.016G008700, Potri.004G138000, Potri.001G254500, Potri.006G204100, Potri.009G132900, Potri.002G105200, Potri.016G098600, Potri.014G032200, Potri.003G121700, Potri.003G223300, Potri.006G144000, Potri.001G331600,
Potri.007G124300, Potri.008G181800, Potri.007G095300, Potri.014G178700, Potri.006G281200, Potri.009G015400, Potri.008G140200, Potri.004G044400, Potri.T012900, Potri.010G112200, Potri.003G028500, Potri.003G054800, Potri.014G003100, Potri.014G120800, Potri.006G188300, Potri.006G021700, Potri.004G112800, Potri.005G169600, Potri.005G201200, Potri.005G025100, Potri.003G003800, Potri.016G044900, Potri.007G098400, Potri.002G032600, Potri.001G117100,
Potri.006G050300, Potri.001G457700, Potri.001G201400, Potri.016G103200, Potri.004G022900, Potri.002G089000, Potri.004G025500, Potri.010G131500, Potri.001G244700, Potri.010G067200, Potri.012G044500, Potri.005G230000, Potri.001G376400, Potri.015G099400, Potri.004G141000, Potri.008G001200, Potri.005G058500, Potri.015G023000, Potri.016G032800, Potri.004G083400, Potri.011G124000, Potri.016G092100, Potri.014G077600, Potri.013G036700, Potri.006G280200,
Potri.016G065200, Potri.004G017100, Potri.006G229400, Potri.014G146600, Potri.006G052900, Potri.007G113400, Potri.012G100000, Potri.002G094500, Potri.003G017400, Potri.009G043000, Potri.016G014400, Potri.013G085900, Potri.009G059900, Potri.001G193800, Potri.011G094600, Potri.013G157300, Potri.002G108900, Potri.008G079200, Potri.001G226900, Potri.009G166700, Potri.016G061500, Potri.004G091000, Potri.003G136000, Potri.001G308600, Potri.018G132100,
Potri.016G043300, Potri.014G100300, Potri.007G033600, Potri.014G175900, Potri.005G043100, Potri.001G420600, Potri.002G101200, Potri.008G015500, Potri.018G017100, Potri.010G238900, Potri.002G128900, Potri.007G042800, Potri.T109600, Potri.004G033700, Potri.016G056700, Potri.008G092800, Potri.005G158200, Potri.019G092800, Potri.007G000600, Potri.017G068700, Potri.013G099000, Potri.011G007700, Potri.009G044900, Potri.006G231900, Potri.008G097300,
Potri.005G194400, Potri.001G203200, Potri.T040500, Potri.015G032500, Potri.015G023200, Potri.010G040500, Potri.001G325100, Potri.006G275800, Potri.008G210800, Potri.004G016300, Potri.001G326200, Potri.006G012000, Potri.006G275000, Potri.010G094400, Potri.005G128200, Potri.009G105800, Potri.015G002200, Potri.006G130700, Potri.005G085800, Potri.002G019300, Potri.009G089500, Potri.003G197100, Potri.019G073100, Potri.003G191800, Potri.010G028300,
Potri.015G106300, Potri.009G108400, Potri.T110500, Potri.002G246700, Potri.008G037900, Potri.011G072800, Potri.011G017300, Potri.011G021500, Potri.011G129600, Potri.011G085100, Potri.005G075200, Potri.010G045100, Potri.010G146300, Potri.001G191700, Potri.012G118100, Potri.001G210300, Potri.017G021400, Potri.014G178600, Potri.018G039200, Potri.012G093300, Potri.012G104400, Potri.T106600, Potri.001G356200, Potri.003G099300, Potri.006G024600,
Potri.009G050100, Potri.009G021900, Potri.008G061100, Potri.006G028100, Potri.002G145700, Potri.011G141300, Potri.014G083800, Potri.003G015700, Potri.008G043000, Potri.003G123100, Potri.T130800, Potri.004G177600
